DNA replication - Ferrovum myxofaciens
KEGG pathway fmy03030
Organism: Ferrovum myxofaciens (Prokaryotes > Bacteria > Betaproteobacteria > Ferrovum)
The steps and any description are KEGG's general ones. This genome's genes are matched to them by orthology.
Class: Genetic Information Processing > Replication and repair

Genes:
- dnaQ (HO273_03525): DNA polymerase III subunit epsilon [K02342; EC 2.7.7.7]
- HO273_08640: hypothetical protein [K02342; EC 2.7.7.7]
- dnaE (HO273_11755): DNA polymerase III subunit alpha [K02337; EC 2.7.7.7]
- dnaX (HO273_04695): DNA polymerase III subunit gamma/tau [K02343; EC 2.7.7.7]
- holB (HO273_01890): DNA polymerase III subunit delta' [K02341; EC 2.7.7.7]
- holA (HO273_06785): DNA polymerase III subunit delta [K02340; EC 2.7.7.7]
- HO273_04235: DNA polymerase III subunit chi [K02339; EC 2.7.7.7]
- HO273_08360: DNA polymerase III subunit beta [K02338; EC 2.7.7.7]
- HO273_09805: DnaB-like helicase C-terminal domain-containing protein [K02314; EC 5.6.2.3]
- dnaB (HO273_12575): replicative DNA helicase [K02314; EC 5.6.2.3]
- HO273_12920: DNA primase [K02316; EC 2.7.7.101]
- ssb (HO273_09125): single-stranded DNA-binding protein [K03111]
- HO273_00010: hypothetical protein [K03469; EC 3.1.26.4]
- HO273_00485: ribonuclease HI [K03469; EC 3.1.26.4]
- rnhA (HO273_03530): ribonuclease HI [K03469; EC 3.1.26.4]
- HO273_06810: ribonuclease HII [K03470; EC 3.1.26.4]
- polA (HO273_06555): DNA polymerase I [K02335; EC 2.7.7.7]
- ligA (HO273_06905): NAD-dependent DNA ligase LigA [K01972; EC 6.5.1.2]
